Organism: Micromonas commoda
Source: MapMan bin assignment (PLAZA 5.0)

Genes assigned to this bin (1):
- MCO09G860

MapMan bin: Protein translocation > mitochondrion > outer mitochondrion membrane SAM insertion system > component SAM/Tob55
Identifier: 23.2.2.1
Parent bin: Protein translocation > mitochondrion > outer mitochondrion membrane SAM insertion system
